Organism: Corvus brachyrhynchos. Proteins placed by automatic annotation (unreviewed entries).

Member: [heparan sulfate]-glucosamine N-sulfotransferase (EC 2.8.2.8). Genes: N302_05249 (A0A091EEB8)
  alpha-D-glucosaminyl-[heparan sulfate](n) + 3'-phosphoadenylyl sulfate = N-sulfo-alpha-D-glucosaminyl-[heparan sulfate](n) + adenosine 3',5'-bisphosphate + 2 H(+) [RHEA:21980]
Member: protein xylosyltransferase (EC 2.4.2.26). Genes: N302_12167 (A0A091E9N6), N302_11947 (A0A091EMJ4)
  L-seryl-[protein] + UDP-alpha-D-xylose = 3-O-(beta-D-xylosyl)-L-seryl-[protein] + UDP + H(+) [RHEA:50192]
Other members. Genes: N302_04861 (A0A091E7U2), N302_13409 (A0A091EAM4), N302_02510 (A0A091EK94)

Pathway: heparan sulfate biosynthesis (glycan metabolism) in Corvus brachyrhynchos.
